Pathway: Integrated stress response (ISR) signaling pathway - Pseudovibrio sp. FO-BEG1
KEGG pathway psf04156
Organism: Pseudovibrio sp. FO-BEG1 (Prokaryotes > Bacteria > Alphaproteobacteria > Pseudovibrio)
The steps and any description are KEGG's general ones. This genome's genes are matched to them by orthology.
Class: Cellular Processes > Cell growth and death

Genes
  PSE_t011: tRNA-Met [K14230]
  PSE_t055: tRNA-Met [K14230]
  PSE_t056: tRNA-Met [K14230]
  PSE_t067: tRNA-Met [K14230]
  dnaK (PSE_0484): Chaperone protein DnaK/Heat shock 70 kDa protein [K04043]
  groEL (PSE_1490): 60 kDa chaperonin 1/GroEL protein 1 [K04077; EC 5.6.1.7]
  PSE_0242: cation transport protein ChaC [K07232; EC 4.3.2.7]
  PSE_2256: ChaC-like protein [K07232; EC 4.3.2.7]
